Pathway: C5-Branched dibasic acid metabolism - Yoonia vestfoldensis
KEGG pathway lvs00660
Organism: Yoonia vestfoldensis (Prokaryotes > Bacteria > Alphaproteobacteria > Yoonia)
Projected from a reference pathway through KEGG orthologs, so not all of it need apply to this organism.
Class: Metabolism > Carbohydrate metabolism

## Isoleucine biosynthesis, pyruvate => 2-oxobutanoate (module M00535, partly present)
(1) Pyruvate => (R)-2-Methylmalate. Reaction R07399. No gene is listed for this step.
(2) (R)-2-Methylmalate <=> 2-Methylmaleate. (R)-2-Methylmalate <=> 2-Methylmaleate + H2O (R03896, EC 4.2.1.35). Catalysed by 3-isopropylmalate/(R)-2-methylmalate dehydratase large subunit: leuC (LOKVESSMR4R_02729); 3-isopropylmalate/(R)-2-methylmalate dehydratase small subunit: leuD1 (LOKVESSMR4R_02728).
(3) 2-Methylmaleate <=> D-erythro-3-Methylmalate. 2-Methylmaleate + H2O <=> D-erythro-3-Methylmalate (R03898, EC 4.2.1.35). Catalysed by 3-isopropylmalate/(R)-2-methylmalate dehydratase large subunit: leuC; 3-isopropylmalate/(R)-2-methylmalate dehydratase small subunit: leuD1.
(4) D-erythro-3-Methylmalate <=> 2-Oxobutanoate. 2-Oxobutanoate + CO2 + NADH + H+ <=> D-erythro-3-Methylmalate + NAD+ (R00994, EC 1.1.1.85). Catalysed by 3-isopropylmalate dehydrogenase: leuB (LOKVESSMR4R_02725).

## Further reactions
Pyruvate => (S)-2-Acetolactate. (S)-2-Acetolactate + CO2 <=> 2 Pyruvate (R00226, EC 2.2.1.6). Catalysed by acetolactate synthase I/II/III large subunit: ilvG (LOKVESSMR4R_00296), ilvI (LOKVESSMR4R_01683), aruI (LOKVESSMR4R_02265), alsS (LOKVESSMR4R_02291); acetolactate synthase I/III small subunit: ilvH (LOKVESSMR4R_01684).
Propanoyl-CoA + Glyoxylate <=> L-erythro-3-Methylmalyl-CoA (R00934, EC 4.1.3.24). Catalysed by malyl-CoA/(S)-citramalyl-CoA lyase: mcl1 (LOKVESSMR4R_02838).
L-erythro-3-Methylmalyl-CoA <=> 2-Methylfumaryl-CoA. L-erythro-3-Methylmalyl-CoA <=> 2-Methylfumaryl-CoA + H2O (R05076, EC 4.2.1.148). Catalysed by 2-methylfumaryl-CoA hydratase: mch (LOKVESSMR4R_02800).
Itaconate <=> Itaconyl-CoA. ATP + Itaconate + CoA <=> ADP + Orthophosphate + Itaconyl-CoA (R02404, EC 6.2.1.5). Catalysed by succinyl-CoA synthetase alpha subunit: sucD (LOKVESSMR4R_02808); succinyl-CoA synthetase beta subunit: sucC (LOKVESSMR4R_02807).
(3S)-Citramalyl-CoA <=> Pyruvate. (3S)-Citramalyl-CoA <=> Acetyl-CoA + Pyruvate (R00237, EC 4.1.3.25). Catalysed by malyl-CoA/(S)-citramalyl-CoA lyase: mcl1.
